One subsystem of EMBL GEMs Loktanella fryxellensis DSM 16213, a genome-scale metabolic model of Loktanella fryxellensis DSM 16213: 77 reactions and 4 genes.
The model file names no subsystems; reactions are grouped by the subsystem or pathway that their identifiers have in BiGG, VMH, KEGG or MetaCyc, so a group may be only a fragment of its pathway.

reaction | equation | compartment | EC | gene rule | PMID
23cAMP transport via diffusion (extracellular to periplasm) | 2',3'-Cyclic AMP [extracellular space] <-> 2',3'-Cyclic AMP [periplasm] | several | - | - | -
23cCMP transport via diffusion (extracellular to periplasm) | 2',3'-Cyclic CMP [extracellular space] <-> 2',3'-Cyclic CMP [periplasm] | several | - | - | -
23cGMP transport via diffusion (extracellular to periplasm) | 2',3'-Cyclic GMP [extracellular space] <-> 2',3'-Cyclic GMP [periplasm] | several | - | - | -
23cUMP transport via diffusion (extracellular to periplasm) | 2',3'-Cyclic UMP [extracellular space] <-> 2',3'-Cyclic UMP [periplasm] | several | - | - | -
3 hydroxyphenylacetic acid transport via diffusion extracellular to periplasm | 3 Hydroxyphenylacetic acid [extracellular space] <-> 3 Hydroxyphenylacetic acid [periplasm] | several | - | WP_089900555.1 | -
Acetate transport via diffusion (extracellular to periplasm) | Acetate [extracellular space] <-> Acetate [periplasm] | several | - | WP_089898876.1 or WP_089899052.1 | -
D-alanyl-D-alanine (DalaDala) transport via diffusion (extracellular to periplasm) | D-Alanyl-D-alanine [extracellular space] <-> D-Alanyl-D-alanine [periplasm] | several | - | - | -
L-alanine transport via diffusion (extracellular to periplasm) | L-Alanine [extracellular space] <-> L-Alanine [periplasm] | several | - | - | -
GlcNAc-anhMurNAc transport via diffusion (extracellular to periplasm) | N-Acetyl-D-glucosamine(anhydrous)N-Acetylmuramic acid [extracellular space] <-> N-Acetyl-D-glucosamine(anhydrous)N-Acetylmuramic acid [periplasm] | several | - | - | -
L-aspartate transport via diffusion (extracellular to periplasm) | L-Aspartate [extracellular space] <-> L-Aspartate [periplasm] | several | - | - | -
Butanesulfonate transport via diffusion (extracellular to periplasm) | Butanesulfonate [extracellular space] <-> Butanesulfonate [periplasm] | several | - | WP_089898876.1 or WP_089899052.1 | -
Butyrate transport via diffusion (extracellular to periplasm) | Butyrate (n-C4:0) [extracellular space] <-> Butyrate (n-C4:0) [periplasm] | several | - | WP_089898876.1 or WP_089899052.1 | -
Calcium (Ca+2) transport via diffusion (extracellular to periplasm) | Calcium [extracellular space] <-> Calcium [periplasm] | several | 3.6.3.8 | WP_089898876.1 or WP_089899052.1 | -
Cadmium (Cd+2) transport via diffusion (extracellular to periplasm) | Cadmium [extracellular space] <-> Cadmium [periplasm] | several | - | WP_089898876.1 or WP_089899052.1 | -
Choline transport via diffusion (extracellular to periplasm) | Choline [extracellular space] <-> Choline [periplasm] | several | - | - | -
Cellobiose transport transport via diffusion extracellular to periplasm | Cellobiose [extracellular space] <-> Cellobiose [periplasm] | several | - | WP_089900555.1 | -
Cellobiose transport via permease | Cellobiose [periplasm] -> Cellobiose [cytosol] | several | - | - | -
Chloride (Cl-1) transport via diffusion (extracellular to periplasm) | Chloride [extracellular space] <-> Chloride [periplasm] | several | - | WP_089898876.1 or WP_089899052.1 | -
CO2 transport via diffusion (extracellular to periplasm) | CO2 [extracellular space] <-> CO2 [periplasm] | several | - | WP_089898876.1 or WP_089899052.1 | -
Cobalt (Co+2) transport via diffusion (extracellular to periplasm) | Co2+ [extracellular space] <-> Co2+ [periplasm] | several | - | WP_089898876.1 or WP_089899052.1 | -
Copper (Cu+2) transport via diffusion (extracellular to periplasm) | Cu2+ [extracellular space] <-> Cu2+ [periplasm] | several | - | WP_089898876.1 or WP_089899052.1 | -
D-arabinose transport via diffusion (extracellular to periplasm) | D Arabinose [extracellular space] <-> D Arabinose [periplasm] | several | - | WP_089900555.1 | -
Decanoate transport via diffusion (extracellular to periplasm) | Decanoate (n-C10:0) [extracellular space] <-> Decanoate (n-C10:0) [periplasm] | several | - | - | -
Ethanesulfonate transport via diffusion (extracellular to periplasm) | Ethanesulfonate [extracellular space] <-> Ethanesulfonate [periplasm] | several | - | WP_089898876.1 or WP_089899052.1 | -
Ethanol transport via diffusion (extracellular to periplasm) | Ethanol [extracellular space] <-> Ethanol [periplasm] | several | - | WP_089898876.1 or WP_089899052.1 | -
Iron (II) transport via diffusion (extracellular to periplasm) | Fe2+ [extracellular space] <-> Fe2+ [periplasm] | several | - | WP_089898876.1 or WP_089899052.1 | -
Iron (III) transport via diffusion (extracellular to periplasm) | Fe3+ [extracellular space] <-> Fe3+ [periplasm] | several | - | WP_089898876.1 or WP_089899052.1 | -
Formate transport via diffusion (extracellular to periplasm) | Formate [extracellular space] <-> Formate [periplasm] | several | - | WP_089898876.1 or WP_089899052.1 | -
Glycero-3-phosphocholine transport via diffusion (extracellular to periplasm) | Sn-Glycero-3-phosphocholine [extracellular space] <-> Sn-Glycero-3-phosphocholine [periplasm] | several | - | - | -
Glycero-3-phospho-1-inositol transport via diffusion (extracellular to periplasm) | Sn-Glycero-3-phospho-1-inositol [extracellular space] <-> Sn-Glycero-3-phospho-1-inositol [periplasm] | several | - | - | -
Glycerophosphserine transport via diffusion (extracellular to periplasm) | Glycerophosphoserine [extracellular space] <-> Glycerophosphoserine [periplasm] | several | - | - | -
Beta D-galactose transport via diffusion (extracellular to periplasm) | Beta D-Galactose [extracellular space] <-> Beta D-Galactose [periplasm] | several | - | - | -
D-galacturonate transport via diffusion (extracellular to periplasm) | D-Galacturonate [extracellular space] <-> D-Galacturonate [periplasm] | several | - | WP_089898876.1 or WP_089899052.1 | -
Glucose transport via diffusion (extracellular to periplasm) | D-Glucose [extracellular space] <-> D-Glucose [periplasm] | several | - | - | -
D-glucuronat transport via diffusion (extracellular to periplasm) | D-Glucuronate [extracellular space] <-> D-Glucuronate [periplasm] | several | - | WP_089898876.1 or WP_089899052.1 | -
Glycine betaine transport via diffusion (extracellular to periplasm) | Glycine betaine [extracellular space] <-> Glycine betaine [periplasm] | several | - | - | -
Glycerol-2-phosphate transport via diffusion (extracellular to periplasm) | Glycerol 2-phosphate [extracellular space] <-> Glycerol 2-phosphate [periplasm] | several | - | - | -
Glycerol transport via diffusion (extracellular to periplasm) | Glycerol [extracellular space] <-> Glycerol [periplasm] | several | - | WP_089898876.1 or WP_089899052.1 | -
Glycine transport via diffusion (extracellular to periplasm) | Glycine [extracellular space] <-> Glycine [periplasm] | several | - | - | -
Glutathione transport via diffusion (extracellular to periplasm) | Reduced glutathione [extracellular space] <-> Reduced glutathione [periplasm] | several | - | - | -
H2O transport via diffusion (extracellular to periplasm) | H2O [extracellular space] <-> H2O [periplasm] | several | - | WP_089898876.1 or WP_089899052.1 or WP_089903596.1 (can also be spontaneous) | -
Hydrogen transport via diffusion (extracellular to periplasm) | H2 [extracellular space] <-> H2 [periplasm] | several | - | WP_089898876.1 or WP_089899052.1 | -
L-histidine transport via diffusion (extracellular to periplasm) | L-Histidine [extracellular space] <-> L-Histidine [periplasm] | several | - | - | -
Proton transport via diffusion (extracellular to periplasm) | H+ [extracellular space] <-> H+ [periplasm] | several | - | WP_089898876.1 or WP_089899052.1 | -
Hypoxanthine transport via diffusion (extracellular to periplasm) | Hypoxanthine [extracellular space] <-> Hypoxanthine [periplasm] | several | - | WP_089898876.1 or WP_089899052.1 | -
L-isoleucine transport via diffusion (extracellular to periplasm) | L-Isoleucine [extracellular space] <-> L-Isoleucine [periplasm] | several | - | WP_089898876.1 or WP_089899052.1 | -
Isethionate transport via diffusion (extracellular to periplasm) | Isethionic acid [extracellular space] <-> Isethionic acid [periplasm] | several | - | WP_089898876.1 or WP_089899052.1 | -
Potassium transport via diffusion (extracellular to periplasm) | Potassium [extracellular space] <-> Potassium [periplasm] | several | - | WP_089898876.1 or WP_089899052.1 | -
L-leucine transport via diffusion (extracellular to periplasm) | L-Leucine [extracellular space] <-> L-Leucine [periplasm] | several | - | WP_089898876.1 or WP_089899052.1 | -
L-lysine transport via diffusion (extracellular to periplasm) | L-Lysine [extracellular space] <-> L-Lysine [periplasm] | several | - | WP_089898876.1 or WP_089899052.1 | -
Methanol transport via diffusion (extracellular to periplasm) | Methanol [extracellular space] <-> Methanol [periplasm] | several | - | WP_089898876.1 or WP_089899052.1 | -
L-methionine transport via diffusion (extracellular to periplasm) | L-Methionine [extracellular space] <-> L-Methionine [periplasm] | several | - | - | -
Magnesium (Mg+2) transport via diffusion (extracellular to periplasm) | Magnesium [extracellular space] <-> Magnesium [periplasm] | several | - | WP_089898876.1 or WP_089899052.1 | -
Manganese (Mn+2) transport via diffusion (extracellular to periplasm) | Mn2+ [extracellular space] <-> Mn2+ [periplasm] | several | - | WP_089898876.1 or WP_089899052.1 | -
Molybdate transport via diffusion (extracellular to periplasm) | Molybdate [extracellular space] <-> Molybdate [periplasm] | several | - | WP_089898876.1 or WP_089899052.1 | -
Methanesulfonate transport via diffusion (extracellular to periplasm) | Methanesulfonate [extracellular space] <-> Methanesulfonate [periplasm] | several | - | WP_089898876.1 or WP_089899052.1 | -
Sodium transport via diffusion (extracellular to periplasm) | Sodium [extracellular space] <-> Sodium [periplasm] | several | - | WP_089898876.1 or WP_089899052.1 | -
Ammonia transport via diffusion (extracellular to periplasm) | Ammonium [extracellular space] <-> Ammonium [periplasm] | several | - | WP_089898876.1 or WP_089899052.1 (can also be spontaneous) | -
Nickel transport via diffusion (extracellular to periplasm) | Nickel [extracellular space] <-> Nickel [periplasm] | several | - | WP_089898876.1 or WP_089899052.1 | -
Nitrite transport via diffusion (extracellular to periplasm) | Nitrite [extracellular space] <-> Nitrite [periplasm] | several | - | WP_089898876.1 or WP_089899052.1 | -
Nitrate transport via diffusion (extracellular to periplasm) | Nitrate [extracellular space] <-> Nitrate [periplasm] | several | - | WP_089898876.1 or WP_089899052.1 | -
Octanoate transport via diffusion (extracellular to periplasm) | Octanoate (n-C8:0) [extracellular space] <-> Octanoate (n-C8:0) [periplasm] | several | - | - | -
Phosphate transport via diffusion (extracellular to periplasm) | Phosphate [extracellular space] <-> Phosphate [periplasm] | several | - | WP_089898876.1 or WP_089899052.1 | -
Propionate transport via diffusion | Propionate (n-C3:0) [extracellular space] <-> Propionate (n-C3:0) [periplasm] | several | - | WP_089898876.1 or WP_089899052.1 | -
L-Prolinylglycine transport via diffusion (extracellular to periplasm) | L-Prolinylglycine [extracellular space] <-> L-Prolinylglycine [periplasm] | several | - | - | -
L-proline transport via diffusion (extracellular to periplasm) | L-Proline [extracellular space] <-> L-Proline [periplasm] | several | - | - | -
Putrescine transport via diffusion (extracellular to periplasm) | Putrescine [extracellular space] <-> Putrescine [periplasm] | several | - | - | -
Pyruvate transport via diffusion (extracellular to periplasm) | Pyruvate [extracellular space] <-> Pyruvate [periplasm] | several | - | WP_089898876.1 or WP_089899052.1 | -
Ribose transport via diffusion (extracellular to periplasm) | D-Ribose [extracellular space] <-> D-Ribose [periplasm] | several | - | - | -
L-serine transport via diffusion (extracellular to periplasm) | L-Serine [extracellular space] <-> L-Serine [periplasm] | several | - | - | -
Sulfite transport via diffusion (extracellular to periplasm) | Sulfite [extracellular space] <-> Sulfite [periplasm] | several | - | WP_089898876.1 or WP_089899052.1 | -
Sulfate transport via diffusion (extracellular to periplasm) | Sulfate [extracellular space] <-> Sulfate [periplasm] | several | - | WP_089898876.1 or WP_089899052.1 | -
Sulfoaceate transport via diffusion (extracellular to periplasm) | Sulfoacetate [extracellular space] <-> Sulfoacetate [periplasm] | several | - | WP_089898876.1 or WP_089899052.1 | -
Taurine transport via diffusion (extracellular to periplasm) | Taurine [extracellular space] <-> Taurine [periplasm] | several | - | WP_089898876.1 or WP_089899052.1 | -
Thiosulfate transport via diffusion (extracellular to periplasm) | Thiosulfate [extracellular space] <-> Thiosulfate [periplasm] | several | - | WP_089898876.1 or WP_089899052.1 | -
L-valine transport via diffusion (extracellular to periplasm) | L-Valine [extracellular space] <-> L-Valine [periplasm] | several | - | WP_089898876.1 or WP_089899052.1 | -
Zinc (Zn+2) transport via diffusion (extracellular to periplasm) | Zinc [extracellular space] <-> Zinc [periplasm] | several | - | WP_089898876.1 or WP_089899052.1 | -

Genes: WP_089900555.1, WP_089898876.1, WP_089899052.1, WP_089903596.1

Subsystem: Transport, Outer Membrane Porin